S-adenosyl-L-methionine biosynthesis in Galerina marginata CBS 339.88

Class: Amino-acid biosynthesis. Proteins placed by automatic annotation (unreviewed entries).

Sub-pathway: S-adenosyl-L-methionine from L-methionine
Step 1 of 1: methionine adenosyltransferase (EC 2.5.1.6). Genes: GALMADRAFT_251343 (A0A067SRM7)
  L-methionine + ATP + H2O = S-adenosyl-L-methionine + phosphate + diphosphate [RHEA:21080]

Not placed at a step:
Other members. Genes: GALMADRAFT_242662 (A0A067TAQ5)
